Organism: Malus domestica
Source: MapMan bin assignment (PLAZA 5.0)

Catalytic subunit LSU/IDS11 (1):
MD02G1154400

Regulatory subunit SSU/IDS12 (2):
MD05G1127100, MD12G1092700

MapMan bin: Secondary metabolism > terpenoids > isoprenyl diphosphate biosynthesis > geranyl diphosphate synthase complex
Identifier: 9.1.3.1
Parent bin: Secondary metabolism > terpenoids > isoprenyl diphosphate biosynthesis
Child terms with annotated genes: Secondary metabolism > terpenoids > isoprenyl diphosphate biosynthesis > geranyl diphosphate synthase complex > catalytic subunit LSU/IDS11 (1); Secondary metabolism > terpenoids > isoprenyl diphosphate biosynthesis > geranyl diphosphate synthase complex > regulatory subunit SSU/IDS12 (2)
